# Cellular respiration > oxidative phosphorylation > cytochrome c oxidase complex > accessory assembly components > membrane insertase component COX18/Oxa1

Organism: Schrenkiella parvula
Source: MapMan bin assignment (PLAZA 5.0)

Genes assigned to this bin (2):
- Sp2g25220
- Sp4g28470

Identifier: 2.4.5.2.6
Parent bin: Cellular respiration > oxidative phosphorylation > cytochrome c oxidase complex > accessory assembly components
